MapMan bin: RNA processing > RNA modification > tRNA methylation > TRM8-TRM82 tRNA guanosine-methyltransferase complex
Species: Lotus japonicus
Database: MapMan bin assignment (PLAZA 5.0)
Identifier: 16.5.7.3
Parent bin: RNA processing > RNA modification > tRNA methylation
Child terms with annotated genes: RNA processing > RNA modification > tRNA methylation > TRM8-TRM82 tRNA guanosine-methyltransferase complex > component TRM8 (1); RNA processing > RNA modification > tRNA methylation > TRM8-TRM82 tRNA guanosine-methyltransferase complex > component TRM82 (1)

RNA processing > RNA modification > tRNA methylation > TRM8-TRM82 tRNA guanosine-methyltransferase complex > component TRM8 (1):
Lj1g0020437

RNA processing > RNA modification > tRNA methylation > TRM8-TRM82 tRNA guanosine-methyltransferase complex > component TRM82 (1):
- Lj1g0007005
